AGORA2 Escherichia coli ERR2221250: Urea cycle
Organism: Escherichia coli ERR2221250
7 reactions and 7 genes.

- Acetyl-CoA + L-glutamate -> N-acetyl-L-glutamate(2-) + CoA + H+ in the cytosol. N-acetylglutamate synthase (EC 2.3.1.1), encoded by ERR2221250.contigs.RAST.CDS.5090.
- N(2)-acetyl-L-ornithine + H2O <-> Acetate + Ornithine in the cytosol. Acetylornithine deacetylase, reversible (EC 3.5.1.14, 3.5.1.16), encoded by ERR2221250.contigs.RAST.CDS.1265.
- Carbamoyl phosphate + Ornithine <-> L-citrulline + H+ + phosphate in the cytosol. ornithine carbamoyltransferase (EC 2.1.3.3), encoded by ERR2221250.contigs.RAST.CDS.4402.
- H+ + Ornithine -> CO2 + Putrescine in the cytosol. Ornithine Decarboxylase (EC 4.1.1.17), encoded by ERR2221250.contigs.RAST.CDS.4953 or ERR2221250.contigs.RAST.CDS.2264.
- S-Adenosylmethioninamine + Putrescine -> 5-Methylthioadenosine + H+ + Spermidine in the cytosol. Spermidine Synthase (EC 2.5.1.16), encoded by ERR2221250.contigs.RAST.CDS.3281.
- 2-acetamido-5-oxopentanoate + NADP+ + phosphate <-> N-acetyl-L-gamma-glutamyl phosphate(3-) + H+ + NADPH in the cytosol. N-acetyl-g-glutamyl-phosphate reductase (EC 1.2.1.38), encoded by ERR2221250.contigs.RAST.CDS.1266.
- L-Glutamate 5-semialdehyde -> 1-Pyrroline-5-carboxylate + H2O + H+ in the cytosol. L-Glutamate 5-Semialdehyde Dehydratase (Spontaneous), no gene assigned.